Organism: Glycine soja
Source: PlantRegMap
Method: promoter scan with the factor's binding motif, no further support

Genes with the motif in their promoter (397):
glysoja_000324 glysoja_000392 glysoja_000416 glysoja_000534 glysoja_000793 glysoja_000833 glysoja_000834 glysoja_001099 glysoja_001172 glysoja_001236 glysoja_001371 glysoja_001517 glysoja_001776 glysoja_001844 glysoja_001996 glysoja_002029 glysoja_002148 glysoja_002485 glysoja_002570 glysoja_002840 glysoja_003083 glysoja_003213 glysoja_003273 glysoja_003333 glysoja_003356
glysoja_003361 glysoja_003421 glysoja_003422 glysoja_003441 glysoja_003530 glysoja_003611 glysoja_003867 glysoja_004065 glysoja_004086 glysoja_004112 glysoja_004198 glysoja_004731 glysoja_004814 glysoja_005295 glysoja_005523 glysoja_005598 glysoja_005796 glysoja_005841 glysoja_005842 glysoja_005887 glysoja_005943 glysoja_006186 glysoja_006216 glysoja_006346 glysoja_006630
glysoja_006802 glysoja_006945 glysoja_007460 glysoja_007495 glysoja_007597 glysoja_007630 glysoja_007689 glysoja_008113 glysoja_008137 glysoja_008634 glysoja_008669 glysoja_008680 glysoja_008717 glysoja_008904 glysoja_009103 glysoja_009166 glysoja_009171 glysoja_009309 glysoja_009559 glysoja_009560 glysoja_009716 glysoja_009809 glysoja_009936 glysoja_009954 glysoja_010326
glysoja_010855 glysoja_011080 glysoja_011219 glysoja_011294 glysoja_011382 glysoja_011626 glysoja_011666 glysoja_011810 glysoja_011841 glysoja_012023 glysoja_012203 glysoja_012209 glysoja_012216 glysoja_012320 glysoja_012323 glysoja_012478 glysoja_012560 glysoja_012635 glysoja_012750 glysoja_012920 glysoja_013018 glysoja_013058 glysoja_013690 glysoja_013835 glysoja_013906
glysoja_013956 glysoja_013988 glysoja_013991 glysoja_014010 glysoja_014068 glysoja_014161 glysoja_014610 glysoja_014617 glysoja_014670 glysoja_014772 glysoja_014867 glysoja_015046 glysoja_015096 glysoja_015174 glysoja_015492 glysoja_015603 glysoja_015654 glysoja_015799 glysoja_015826 glysoja_015922 glysoja_016007 glysoja_016055 glysoja_016138 glysoja_016309 glysoja_016487
glysoja_016646 glysoja_016703 glysoja_016740 glysoja_016782 glysoja_016891 glysoja_016922 glysoja_016937 glysoja_017000 glysoja_017160 glysoja_017760 glysoja_017789 glysoja_017836 glysoja_017885 glysoja_017926 glysoja_018294 glysoja_018381 glysoja_018503 glysoja_018960 glysoja_019151 glysoja_019164 glysoja_019265 glysoja_019281 glysoja_019282 glysoja_019425 glysoja_019577
glysoja_019866 glysoja_020016 glysoja_020059 glysoja_020128 glysoja_020201 glysoja_020358 glysoja_020515 glysoja_020928 glysoja_020937 glysoja_020966 glysoja_021056 glysoja_021089 glysoja_021103 glysoja_021208 glysoja_021369 glysoja_021422 glysoja_021541 glysoja_021919 glysoja_021933 glysoja_021966 glysoja_022174 glysoja_022191 glysoja_022421 glysoja_022443 glysoja_022665
glysoja_022732 glysoja_023037 glysoja_023110 glysoja_023226 glysoja_023426 glysoja_023738 glysoja_023800 glysoja_023890 glysoja_023981 glysoja_024890 glysoja_024948 glysoja_025045 glysoja_025088 glysoja_025300 glysoja_025301 glysoja_025351 glysoja_025388 glysoja_025558 glysoja_025590 glysoja_025838 glysoja_026734 glysoja_026851 glysoja_026964 glysoja_026990 glysoja_026995
glysoja_027106 glysoja_027258 glysoja_027304 glysoja_027322 glysoja_027583 glysoja_027629 glysoja_027665 glysoja_027686 glysoja_027703 glysoja_027718 glysoja_027808 glysoja_027820 glysoja_027959 glysoja_028112 glysoja_028120 glysoja_028373 glysoja_028488 glysoja_028939 glysoja_028997 glysoja_029032 glysoja_029035 glysoja_029364 glysoja_029464 glysoja_029611 glysoja_029815
glysoja_029870 glysoja_029899 glysoja_029981 glysoja_029991 glysoja_030107 glysoja_030354 glysoja_030409 glysoja_030505 glysoja_030531 glysoja_030747 glysoja_030838 glysoja_031001 glysoja_031189 glysoja_031295 glysoja_031463 glysoja_031548 glysoja_031637 glysoja_031653 glysoja_031701 glysoja_031732 glysoja_031756 glysoja_032372 glysoja_032420 glysoja_032465 glysoja_032529
glysoja_032629 glysoja_032785 glysoja_032812 glysoja_032934 glysoja_032977 glysoja_033255 glysoja_033289 glysoja_033342 glysoja_033372 glysoja_033389 glysoja_033410 glysoja_033450 glysoja_033488 glysoja_033691 glysoja_033781 glysoja_033838 glysoja_033850 glysoja_033914 glysoja_033958 glysoja_034040 glysoja_034262 glysoja_034323 glysoja_034504 glysoja_034646 glysoja_034680
glysoja_034735 glysoja_034760 glysoja_034890 glysoja_034940 glysoja_034992 glysoja_035153 glysoja_035212 glysoja_035439 glysoja_035524 glysoja_035527 glysoja_035638 glysoja_035877 glysoja_035933 glysoja_035947 glysoja_036004 glysoja_036326 glysoja_036327 glysoja_036373 glysoja_036448 glysoja_036540 glysoja_036648 glysoja_036834 glysoja_037039 glysoja_037230 glysoja_037281
glysoja_037419 glysoja_037536 glysoja_037694 glysoja_037749 glysoja_037761 glysoja_037896 glysoja_037898 glysoja_037899 glysoja_037901 glysoja_037922 glysoja_037981 glysoja_038210 glysoja_038263 glysoja_038358 glysoja_038367 glysoja_038411 glysoja_038412 glysoja_038938 glysoja_039022 glysoja_039024 glysoja_039197 glysoja_040140 glysoja_040162 glysoja_040397 glysoja_040444
glysoja_040635 glysoja_040642 glysoja_040927 glysoja_041330 glysoja_041436 glysoja_041468 glysoja_041472 glysoja_041553 glysoja_041620 glysoja_041764 glysoja_041796 glysoja_042075 glysoja_042231 glysoja_042431 glysoja_042753 glysoja_042848 glysoja_042941 glysoja_042964 glysoja_043014 glysoja_043179 glysoja_043257 glysoja_043421 glysoja_043444 glysoja_043967 glysoja_043990
glysoja_044109 glysoja_044167 glysoja_044205 glysoja_044229 glysoja_044273 glysoja_044351 glysoja_044373 glysoja_044476 glysoja_044499 glysoja_044560 glysoja_044910 glysoja_045036 glysoja_045163 glysoja_045285 glysoja_045589 glysoja_045669 glysoja_045701 glysoja_045717 glysoja_045753 glysoja_046385 glysoja_046406 glysoja_046541 glysoja_046795 glysoja_046809 glysoja_046916
glysoja_046980 glysoja_047304 glysoja_047350 glysoja_047352 glysoja_047417 glysoja_047870 glysoja_048042 glysoja_048140 glysoja_048374 glysoja_048602 glysoja_048769 glysoja_048895 glysoja_048898 glysoja_049460 glysoja_049468 glysoja_049485 glysoja_049837 glysoja_050177 glysoja_050238 glysoja_050240 glysoja_050263 glysoja_050339

Regulon: glysoja_030219 targets
